MapMan bin: Chromatin organisation > DNA methylation > RNA-independent DNA methylation > ASI1-AIPP1-EDM2 chromatin silencing regulator complex > component EDM2
Species: Carica papaya
Database: MapMan bin assignment (PLAZA 5.0)
Identifier: 12.5.2.5.3
Parent bin: Chromatin organisation > DNA methylation > RNA-independent DNA methylation > ASI1-AIPP1-EDM2 chromatin silencing regulator complex

Genes assigned to this bin (1):
- Cpa.g.sc12.225
